N-acetylmuramate degradation in Actinomycetospora corticicola

Class: Amino-sugar metabolism. Proteins placed by automatic annotation (unreviewed entries).

Member: N-acetylmuramic acid 6-phosphate etherase (EC 4.2.1.126). Genes: murQ (BJ983_002117, A0A7Y9DV58)
  N-acetyl-D-muramate 6-phosphate + H2O = N-acetyl-D-glucosamine 6-phosphate + (R)-lactate [RHEA:26410]
